Organism: Arabidopsis thaliana
Source: MapMan bin assignment (Mercator4 X4, Ensembl Plants 39)

Component (10):
NF-YA1, NF-YA10, NF-YA2, NF-YA3, NF-YA4, NF-YA5, NF-YA6, NF-YA7, NF-YA8, NF-YA9

Component (9):
- LEC1 (Histone superfamily protein)
- NF-YB1 (nuclear factor Y, subunit B1)
- NF-YB10 (nuclear factor Y, subunit B10)
- NF-YB2 (nuclear factor Y, subunit B2)
- NF-YB4 (nuclear factor Y, subunit B4)
- NF-YB5 (nuclear factor Y, subunit B5)
- NF-YB6 (nuclear factor Y, subunit B6)
- NF-YB7 (nuclear factor Y, subunit B7)
- NF-YB8 (nuclear factor Y, subunit B8)

Component (10):
NF-YC12 NF-YC6 NF-YC9 NF-YC4 NF-YC7 NF-YC3 NF-YC1 NF-YC2 NF-YC8 NF-YC5

MapMan bin: RNA biosynthesis > transcriptional activation > NF-Y transcription factor complex
Identifier: 15.7.54
Parent bin: RNA biosynthesis > transcriptional activation
Child terms with annotated genes: RNA biosynthesis > transcriptional activation > NF-Y transcription factor complex > NF-YA component (10); RNA biosynthesis > transcriptional activation > NF-Y transcription factor complex > NF-YB component (9); RNA biosynthesis > transcriptional activation > NF-Y transcription factor complex > NF-YC component (10)
